Glycosylphosphatidylinositol-anchor biosynthesis in Fusarium culmorum

Class: Glycolipid biosynthesis. Proteins placed by automatic annotation (unreviewed entries).

Other members. Genes: FCULG_00010531 (A0A2T4GCY8), FCULG_00010383 (A0A2T4GDK2), FCULG_00010104 (A0A2T4GE35), FCULG_00009473 (A0A2T4GH18), FCULG_00000857 (A0A2T4GIZ7), FCULG_00000931 (A0A2T4GMJ1), FCULG_00000982 (A0A2T4GQ45), FCULG_00006639 (A0A2T4GSN8), FCULG_00010794 (A0A2T4GZS0), FCULG_00007763 (A0A2T4H458), FCULG_00011373 (A0A2T4H4W4), FCULG_00003336 (A0A2T4H862), FCULG_00003635 (A0A2T4HA19), FCULG_00003344 (A0A2T4HAT2), FCULG_00004695 (A0A2T4HC01)
